GDP-L-fucose biosynthesis via de novo pathway in Caenimonas koreensis DSM 17982

Class: Nucleotide-sugar biosynthesis. Proteins placed by automatic annotation (unreviewed entries).

Sub-pathway: GDP-L-fucose from GDP-alpha-D-mannose
Step 2 of 2: GDP-L-fucose synthase (EC 1.1.1.271). Genes: fcl (GHT07_06010, A0A844B8H0)
  GDP-beta-L-fucose + NADP(+) = GDP-4-dehydro-alpha-D-rhamnose + NADPH + H(+) [RHEA:18885]
